Organism: Physcomitrium patens
Source: MapMan bin assignment (MapMan store resource 542)

ATG8-binding cargo receptor activities (4):
pp3c11_16970v3.1, pp3c14_20650v3.1, pp3c23_21740v3.1, pp3c7_8990v3.1

ATG8/12-activating E1 (1):
pp3c24_8100v3.1

ATG12-ATG5-ATG16 conjugation system (6):
pp3c26_2050v3.1 pp3c4_11110v3.1 pp3c5_3050v3.1 pp3c2_6010v3.1 pp3c1_39330v3.1 pp3c4_29920v3.1

ATG8-phosphatidylethanolamine conjugation system (10):
pp3c17_5780v3.1, pp3c1_32190v3.1, pp3c7_280v3.1, pp3c1_32170v3.1, pp3c14_15040v3.1, pp3c11_22820v3.1, pp3c14_15141v3.1, pp3c14_15140v3.1, pp3c8_11900v3.1, pp3c14_15110v3.1

Membrane shuttling (13):
pp3c10_9800v3.1, pp3c11_970v3.1, pp3c13_15610v3.1, pp3c17_4970v3.1, pp3c20_18810v3.1, pp3c23_8190v3.1, pp3c24_5800v3.1, pp3c2_1820v3.1, pp3c2_28750v3.1, pp3c5_5710v3.1, pp3c6_26220v3.1, pp3c7_8510v3.1, pp3c8_5760v3.1

MapMan bin: Protein homeostasis > autophagy > phagophore expansion
Identifier: 19.3.3
Parent bin: Protein homeostasis > autophagy
Child terms with annotated genes: Protein homeostasis > autophagy > phagophore expansion > ATG8-binding cargo receptor activities (4); Protein homeostasis > autophagy > phagophore expansion > ATG8/12-activating E1 protein (ATG7) (1); Protein homeostasis > autophagy > phagophore expansion > ATG12-ATG5-ATG16 conjugation system (6); Protein homeostasis > autophagy > phagophore expansion > ATG8-phosphatidylethanolamine conjugation system (10); Protein homeostasis > autophagy > phagophore expansion > membrane shuttling (13)
